Gdap2
Organism: Rattus norvegicus (translated from human by orthology)
Identifier: A0A8I6A4T7

Regulation collected from pathway and interaction resources:
A0A0G2JSI8 regulates transcription of Gdap2 [HTRIdb; PMID 20610535]